# Other glycan degradation - Paucilactobacillus nenjiangensis
KEGG pathway lnn00511
Organism: Paucilactobacillus nenjiangensis (Prokaryotes > Bacteria > Bacilli > Paucilactobacillus)
Projected from a reference pathway through KEGG orthologs, so not all of it need apply to this organism.
Class: Metabolism > Glycan biosynthesis and metabolism

Genes
* F0161_03770: beta-galactosidase [K01190; EC 3.2.1.23]
* F0161_03775: beta-galactosidase small subunit [K01190; EC 3.2.1.23]
